# Novobiocin biosynthesis - Ferrimonas balearica
KEGG pathway fbl00401
Organism: Ferrimonas balearica (Prokaryotes > Bacteria > other Gammaproteobacteria > Ferrimonas)
Genes are placed on KEGG's reference pathway by orthology. The organism may not use every step.
Class: Metabolism > Biosynthesis of other secondary metabolites

## Reactions
L-Tyrosine <=> 3-(4-Hydroxyphenyl)pyruvate. L-Tyrosine + 2-Oxoglutarate <=> 3-(4-Hydroxyphenyl)pyruvate + L-Glutamate (R00734, EC 2.6.1.1, 2.6.1.9). Catalysed by aspartate aminotransferase: Fbal_1917; histidinol-phosphate aminotransferase: Fbal_3558, Fbal_1941, Fbal_1711.
Prephenate => 3-(4-Hydroxyphenyl)pyruvate. Prephenate + NAD+ <=> 3-(4-Hydroxyphenyl)pyruvate + CO2 + NADH + H+ (R01728, EC 1.3.1.12). Catalysed by chorismate mutase / prephenate dehydrogenase: Fbal_0744.
